Pathway: Phenylalanine, tyrosine and tryptophan biosynthesis - Xanthomonas graminis
KEGG pathway xgm00400
Organism: Xanthomonas graminis (Prokaryotes > Bacteria > other Gammaproteobacteria > Xanthomonas)
Projected from a reference pathway through KEGG orthologs, so not all of it need apply to this organism.
Only part of this genome's gene assignments is listed here.
Class: Metabolism > Amino acid metabolism

Shikimate pathway, phosphoenolpyruvate + erythrose-4P => chorismate (module M00022, complete in this genome):
(1) Phosphoenolpyruvate + D-Erythrose 4-phosphate => 2-Dehydro-3-deoxy-D-arabino-heptonate 7-phosphate. Phosphoenolpyruvate + D-Erythrose 4-phosphate + H2O <=> 2-Dehydro-3-deoxy-D-arabino-heptonate 7-phosphate + Orthophosphate (R01826, EC 2.5.1.54). Catalysed by 3-deoxy-7-phosphoheptulonate synthase: KFS84_05105.
(2) 2-Dehydro-3-deoxy-D-arabino-heptonate 7-phosphate => 3-Dehydroquinate. 2-Dehydro-3-deoxy-D-arabino-heptonate 7-phosphate <=> 3-Dehydroquinate + Orthophosphate (R03083, EC 4.2.3.4). Catalysed by 3-dehydroquinate synthase: aroB (KFS84_07420).
(3) 3-Dehydroquinate <=> 3-Dehydroshikimate. 3-Dehydroquinate <=> 3-Dehydroshikimate + H2O (R03084, EC 4.2.1.10). Catalysed by 3-dehydroquinate dehydratase II: aroQ (KFS84_19880).
(4) 3-Dehydroshikimate <=> Shikimate. Shikimate + NADP+ <=> 3-Dehydroshikimate + NADPH + H+ (R02413, EC 1.1.1.25). Catalysed by shikimate dehydrogenase: aroE (KFS84_02175).
(5) Shikimate => Shikimate 3-phosphate. Reaction R02412.
(6) Shikimate 3-phosphate <=> 5-O-(1-Carboxyvinyl)-3-phosphoshikimate. Phosphoenolpyruvate + Shikimate 3-phosphate <=> Orthophosphate + 5-O-(1-Carboxyvinyl)-3-phosphoshikimate (R03460, EC 2.5.1.19). Catalysed by 3-phosphoshikimate 1-carboxyvinyltransferase: aroA (KFS84_09025).
(7) 5-O-(1-Carboxyvinyl)-3-phosphoshikimate => Chorismate. 5-O-(1-Carboxyvinyl)-3-phosphoshikimate <=> Chorismate + Orthophosphate (R01714, EC 4.2.3.5). Catalysed by chorismate synthase: aroC (KFS84_06650).

Phenylalanine biosynthesis, chorismate => phenylpyruvate => phenylalanine (module M00024, complete in this genome):
(1) Chorismate <=> Prephenate (R01715, EC 5.4.99.5). Catalysed by chorismate mutase / prephenate dehydratase: pheA (KFS84_09020).
(2) Prephenate => Phenylpyruvate. Prephenate <=> Phenylpyruvate + H2O + CO2 (R01373, EC 4.2.1.51). Catalysed by chorismate mutase / prephenate dehydratase: pheA.
(3) Phenylpyruvate <=> L-Phenylalanine. L-Phenylalanine + 2-Oxoglutarate <=> Phenylpyruvate + L-Glutamate (R00694, EC 2.6.1.57). Catalysed by aromatic-amino-acid transaminase: KFS84_18420.

Further reactions:
1-(2-Carboxyphenylamino)-1-deoxy-D-ribulose 5-phosphate <=> Indoleglycerol phosphate. 1-(2-Carboxyphenylamino)-1-deoxy-D-ribulose 5-phosphate <=> Indoleglycerol phosphate + CO2 + H2O (R03508, EC 4.1.1.48). Catalysed by indole-3-glycerol phosphate synthase: trpC (KFS84_01470).
Indoleglycerol phosphate <=> L-Tryptophan. L-Serine + Indoleglycerol phosphate <=> L-Tryptophan + D-Glyceraldehyde 3-phosphate + H2O (R02722, EC 4.2.1.20). Catalysed by tryptophan synthase alpha chain: trpA (KFS84_06705).
3-(4-Hydroxyphenyl)pyruvate <=> L-Tyrosine. L-Tyrosine + 2-Oxoglutarate <=> 3-(4-Hydroxyphenyl)pyruvate + L-Glutamate (R00734, EC 2.6.1.57). Catalysed by aromatic-amino-acid transaminase: KFS84_18420.
Prephenate => L-Arogenate. Oxaloacetate + L-Arogenate <=> L-Aspartate + Prephenate (R01731, EC 2.6.1.57). Catalysed by aromatic-amino-acid transaminase: KFS84_18420.
L-Arogenate => L-Phenylalanine. L-Arogenate <=> L-Phenylalanine + H2O + CO2 (R00691, EC 4.2.1.51). Catalysed by chorismate mutase / prephenate dehydratase: pheA.
Indoleglycerol phosphate <=> Indole. Indoleglycerol phosphate <=> Indole + D-Glyceraldehyde 3-phosphate (R02340, EC 4.2.1.20). Catalysed by tryptophan synthase alpha chain: trpA.
Indole => L-Tryptophan. L-Serine + Indole <=> L-Tryptophan + H2O (R00674, EC 4.2.1.20). Catalysed by tryptophan synthase alpha chain: trpA.

Modules complete in this genome:
Shikimate pathway, phosphoenolpyruvate + erythrose-4P => chorismate (M00022)
Tryptophan biosynthesis, chorismate => tryptophan (M00023)
Phenylalanine biosynthesis, chorismate => phenylpyruvate => phenylalanine (M00024)
Tyrosine biosynthesis, chorismate => HPP => tyrosine (M00025)
